Ligand: CST3
Organism: Callithrix jacchus

Receptors in cell-cell communication lists:
1. LRP2: listed by ConnectomeDB2025; inferred from the human pair; PMID 17462596